# Biotin metabolism - Streptomyces noursei ZPM
KEGG pathway sall00780
Organism: Streptomyces noursei ZPM (Prokaryotes > Bacteria > Actinomycetota > Streptomyces)
Derived from the reference map by orthology, which does not show that the pathway is active here.
Class: Metabolism > Metabolism of cofactors and vitamins

Biotin (vitamin H or vitamin B7) is the essential cofactor of biotin-dependent carboxylases, such as pyruvate carboxylase and acetyl-CoA carboxylase. Mammals cannot synthesize biotin, while in bacteria, fungi, and plants it is synthesized from pimelate thioester through different pathways. In E. coli and many organisms, pimelate thioester is derived from malonyl-ACP. The pathway starts with the methylation to malonyl-ACP methyl ester, followed by the fatty acid chain elongation cycle to form pimeloyl-ACP methyl ester, which is then demethylated to form pimeloyl-ACP. Pimeloyl-ACP is converted to biotin through the final four steps in the biotin bicyclic ring assembly, which are conserved among biotin-producing organisms. In B. subtilis, biotin is derived from pimeloyl-ACP formed by oxidative cleavage of long-chain acyl-ACPs. Some bacteria synthesize biotin from pimeloyl-CoA derived from pimelate. Biotin is covalently attached to biotin-dependent carboxylase by biotin protein ligase, also known as holocarboxylase synthase in mammals, to form an active holocarboxylase. After degradation of the biotinylated carboxylase into biocytin, it is further degraded by biotinidase to release free biotin, which is recycled in holocarboxylase synthesis. Biotin is catabolized by beta-oxidation of the valeric acid side chain or oxidation of sulfur in the heterocyclic ring.

Biotin biosynthesis, pimeloyl-ACP/CoA => biotin (module M00123, complete in this genome):
Step 1: Pimeloyl-[acyl-carrier protein] => 8-Amino-7-oxononanoate. Pimeloyl-[acyl-carrier protein] + L-Alanine <=> 8-Amino-7-oxononanoate + Acyl-carrier protein + CO2 (R10124, EC 2.3.1.47). Catalysed by 8-amino-7-oxononanoate synthase: SAZ_37490.
Step 2: New starting compound: Pimeloyl-CoA => 8-Amino-7-oxononanoate. Pimeloyl-CoA + L-Alanine <=> 8-Amino-7-oxononanoate + CoA + CO2 (R03210, EC 2.3.1.47). Catalysed by 8-amino-7-oxononanoate synthase: SAZ_37490.
Step 3: 8-Amino-7-oxononanoate => 7,8-Diaminononanoate. S-Adenosyl-L-methionine + 8-Amino-7-oxononanoate <=> S-Adenosyl-4-methylthio-2-oxobutanoate + 7,8-Diaminononanoate (R03231, EC 2.6.1.62). Catalysed by adenosylmethionine---8-amino-7-oxononanoate aminotransferase: SAZ_37480.
Step 4: 7,8-Diaminononanoate => Dethiobiotin. ATP + 7,8-Diaminononanoate + CO2 <=> ADP + Orthophosphate + Dethiobiotin (R03182, EC 6.3.3.3). Catalysed by dethiobiotin synthetase: SAZ_37470, SAZ_37475.
Step 5: Dethiobiotin => Biotin. Dethiobiotin + Sulfur donor + 2 S-Adenosyl-L-methionine + 2 e- + 2 H+ <=> Biotin + 2 L-Methionine + 2 5'-Deoxyadenosine (R01078, EC 2.8.1.6). Catalysed by biotin synthase: SAZ_37485.

Pimeloyl-ACP biosynthesis, BioC-BioH pathway, malonyl-ACP => pimeloyl-ACP (module M00572, partly present):
Step 1: Malonyl-[acyl-carrier protein] => Malonyl-[acp] methyl ester. Reaction R09543. No gene is listed for this step.
Step 2: Malonyl-[acp] methyl ester => 3-Ketoglutaryl-[acp] methyl ester. Malonyl-[acp] methyl ester + Malonyl-[acyl-carrier protein] <=> 3-Ketoglutaryl-[acp] methyl ester + CO2 + Acyl-carrier protein (R10115, EC 2.3.1.179). Catalysed by 3-oxoacyl-[acyl-carrier-protein] synthase II: SAZ_15785, SAZ_24795, SAZ_24805, SAZ_39095.
Step 3: 3-Ketoglutaryl-[acp] methyl ester => 3-Hydroxyglutaryl-[acp] methyl ester. 3-Ketoglutaryl-[acp] methyl ester + NADPH + H+ <=> 3-Hydroxyglutaryl-[acp] methyl ester + NADP+ (R10116, EC 1.1.1.100). Catalysed by 3-oxoacyl-[acyl-carrier protein] reductase: SAZ_02625, SAZ_03090, SAZ_05770, SAZ_08320, SAZ_08340, SAZ_11245, SAZ_12930, SAZ_13040, SAZ_13165, SAZ_16110, SAZ_24820, SAZ_28550, SAZ_37910, SAZ_41895.
Step 4: 3-Hydroxyglutaryl-[acp] methyl ester => Enoylglutaryl-[acp] methyl ester. 3-Hydroxyglutaryl-[acp] methyl ester <=> Enoylglutaryl-[acp] methyl ester + H2O (R10117, EC 4.2.1.59). Catalysed by 3-hydroxyacyl-[acyl-carrier-protein] dehydratase: SAZ_39090.
Step 5: Enoylglutaryl-[acp] methyl ester => Glutaryl-[acp] methyl ester. Reaction R10118. No gene is listed for this step.
Step 6: Glutaryl-[acp] methyl ester => 3-Ketopimeloyl-[acp] methyl ester. Glutaryl-[acp] methyl ester + Malonyl-[acyl-carrier protein] <=> 3-Ketopimeloyl-[acp] methyl ester + CO2 + Acyl-carrier protein (R10119, EC 2.3.1.179). Catalysed by 3-oxoacyl-[acyl-carrier-protein] synthase II: SAZ_15785, SAZ_24795, SAZ_24805, SAZ_39095.
Step 7: 3-Ketopimeloyl-[acp] methyl ester => 3-Hydroxypimeloyl-[acp] methyl ester. 3-Ketopimeloyl-[acp] methyl ester + NADPH + H+ <=> 3-Hydroxypimeloyl-[acp] methyl ester + NADP+ (R10120, EC 1.1.1.100). Catalysed by 3-oxoacyl-[acyl-carrier protein] reductase: SAZ_02625, SAZ_03090, SAZ_05770, SAZ_08320, SAZ_08340, SAZ_11245, SAZ_12930, SAZ_13040, SAZ_13165, SAZ_16110, SAZ_24820, SAZ_28550, SAZ_37910, SAZ_41895.
Step 8: 3-Hydroxypimeloyl-[acp] methyl ester => Enoylpimeloyl-[acp] methyl ester. 3-Hydroxypimeloyl-[acp] methyl ester <=> Enoylpimeloyl-[acp] methyl ester + H2O (R10121, EC 4.2.1.59). Catalysed by 3-hydroxyacyl-[acyl-carrier-protein] dehydratase: SAZ_39090.
Step 9: Enoylpimeloyl-[acp] methyl ester => Pimeloyl-[acyl-carrier protein] methyl ester. Reaction R10122. No gene is listed for this step.
Step 10: Pimeloyl-[acyl-carrier protein] methyl ester => Pimeloyl-[acyl-carrier protein]. Reaction R09725. No gene is listed for this step.

Further reactions:
8-Amino-7-(carboxyamino)nonanoate => Dethiobiotin. 8-Amino-7-(carboxyamino)nonanoate + ATP <=> Dethiobiotin + ADP + Orthophosphate (R12934, EC 6.3.3.3). Catalysed by dethiobiotin synthetase: SAZ_37470, SAZ_37475.

Compounds on the reference map, across all species:
L-Lysine; Urea; Biotin; 7,8-Diaminononanoate; Pimeloyl-CoA; 8-Amino-7-oxononanoate; Malonyl-[acyl-carrier protein]; Biotinyl-CoA; Dethiobiotin; Pimelate; Biocytin; Biotinyl-5'-AMP; Holo-[carboxylase]; Malonyl-[acp] methyl ester; Pimeloyl-[acyl-carrier protein]; Pimeloyl-[acyl-carrier protein] methyl ester; 3-Ketoglutaryl-[acp] methyl ester; 3-Hydroxyglutaryl-[acp] methyl ester; Enoylglutaryl-[acp] methyl ester; Glutaryl-[acp] methyl ester; 3-Ketopimeloyl-[acp] methyl ester; 3-Hydroxypimeloyl-[acp] methyl ester; Enoylpimeloyl-[acp] methyl ester; Bisnorbiotin; Tetranorbiotin; Biotin sulfoxide; Biotin sulfone; Long-chain acyl-[acyl-carrier protein]; 8-Amino-7-(carboxyamino)nonanoate

Modules complete in this genome:
Biotin biosynthesis, pimeloyl-ACP/CoA => biotin (M00123)

Related pathways:
Fatty acid biosynthesis; Lysine degradation
